A KEGG organism pathway
Organism: Nocardia yamanashiensis (Prokaryotes > Bacteria > Actinomycetota > Nocardia)
Derived from the reference map by orthology, which does not show that the pathway is active here.

Reactions
* Cholesterol => Cholest-4-en-3-one. Cholesterol + Oxygen <=> Cholest-4-en-3-one + Hydrogen peroxide (R01459, EC 1.1.3.6). Catalysed by cholesterol oxidase: LTV02_36560, LTV02_04090, LTV02_04145, LTV02_08385, LTV02_09585, LTV02_14350, LTV02_21345, LTV02_30000.
* Cholest-4-en-3-one => Delta4-Dafachronic acid. Cholest-4-en-3-one + 6 Reduced ferredoxin + 6 H+ + 3 Oxygen <=> Delta4-Dafachronic acid + 6 Oxidized ferredoxin + 4 H2O (R11357, EC 1.14.15.29). Catalysed by cholest-4-en-3-one 26-monooxygenase: LTV02_01210, LTV02_14405, LTV02_19940, LTV02_28700, LTV02_29850.
* Androstenedione => Androsta-1,4-diene-3,17-dione. Androstenedione + Acceptor <=> Androsta-1,4-diene-3,17-dione + Reduced acceptor (R09884, EC 1.3.99.4). Catalysed by 3-oxosteroid 1-dehydrogenase: LTV02_38485, LTV02_02905, LTV02_28925.
* Androsta-1,4-diene-3,17-dione => 9alpha-Hydroxyandrosta-1,4-diene-3,17-dione. Androsta-1,4-diene-3,17-dione + 2 Reduced ferredoxin + 2 H+ + Oxygen <=> 9alpha-Hydroxyandrosta-1,4-diene-3,17-dione + 2 Oxidized ferredoxin + H2O (R09860, EC 1.14.15.30). Catalysed by 3-ketosteroid 9alpha-monooxygenase subunit A: LTV02_38685, LTV02_02155, LTV02_08320, LTV02_28875; 3-ketosteroid 9alpha-monooxygenase subunit B: LTV02_36570, LTV02_38695, LTV02_23905.
* 3-Hydroxy-9,10-secoandrosta-1,3,5(10)-triene-9,17-dione => 3,4-Dihydroxy-9,10-secoandrosta-1,3,5(10)-triene-9,17-dione. 3-Hydroxy-9,10-secoandrosta-1,3,5(10)-triene-9,17-dione + Reduced FMN + Oxygen <=> 3,4-Dihydroxy-9,10-secoandrosta-1,3,5(10)-triene-9,17-dione + FMN + H2O (R09819, EC 1.14.14.12). Catalysed by 3-hydroxy-9,10-secoandrosta-1,3,5(10)-triene-9,17-dione monooxygenase: LTV02_38595, LTV02_07370, LTV02_28880; 3-hydroxy-9,10-secoandrosta-1,3,5(10)-triene-9,17-dione monooxygenase reductase component: LTV02_38680, LTV02_28895.
* 3,4-Dihydroxy-9,10-secoandrosta-1,3,5(10)-triene-9,17-dione => 3-Hydroxy-5,9,17-trioxo-4,5:9,10-disecoandrosta-1(10),2-dien-4-oate. 3,4-Dihydroxy-9,10-secoandrosta-1,3,5(10)-triene-9,17-dione + Oxygen <=> 3-Hydroxy-5,9,17-trioxo-4,5:9,10-disecoandrosta-1(10),2-dien-4-oate (R04597, EC 1.13.11.25). Catalysed by 3,4-dihydroxy-9,10-secoandrosta-1,3,5(10)-triene-9,17-dione 4,5-dioxygenase: LTV02_38700, LTV02_28890.
* 3-Hydroxy-5,9,17-trioxo-4,5:9,10-disecoandrosta-1(10),2-dien-4-oate => 3-[(3aS,4S,7aS)-7a-Methyl-1,5-dioxo-octahydro-1H-inden-4-yl]propanoate. 3-Hydroxy-5,9,17-trioxo-4,5:9,10-disecoandrosta-1(10),2-dien-4-oate + H2O <=> 3-[(3aS,4S,7aS)-7a-Methyl-1,5-dioxo-octahydro-1H-inden-4-yl]propanoate + (2Z,4Z)-2-Hydroxyhexa-2,4-dienoate (R09883, EC 3.7.1.17). Catalysed by 4,5:9,10-diseco-3-hydroxy-5,9,17-trioxoandrosta-1(10),2-diene-4-oate hydrolase: LTV02_38600, LTV02_28885.
* 3-[(3aS,4S,7aS)-7a-Methyl-1,5-dioxo-octahydro-1H-inden-4-yl]propanoate => 3-[(3aS,4S,7aS)-7a-Methyl-1,5-dioxo-octahydro-1H-inden-4-yl]propanoyl-CoA. ATP + 3-[(3aS,4S,7aS)-7a-Methyl-1,5-dioxo-octahydro-1H-inden-4-yl]propanoate + CoA <=> AMP + Diphosphate + 3-[(3aS,4S,7aS)-7a-Methyl-1,5-dioxo-octahydro-1H-inden-4-yl]propanoyl-CoA (R10769, EC 6.2.1.41). Catalysed by HIP---CoA ligase: LTV02_38505, LTV02_28805.
* 5alpha-Androstane-3,17-dione => Androstenedione. 5alpha-Androstane-3,17-dione + Acceptor <=> Androstenedione + Reduced acceptor (R01834, EC 1.3.99.5). Catalysed by 3-oxo-5alpha-steroid 4-dehydrogenase: LTV02_19480, LTV02_37155, LTV02_38585, LTV02_29815.
* 5-Androstene-3,17-dione <=> Androstenedione (R09955, EC 5.3.3.1). Catalysed by steroid Delta-isomerase: LTV02_38265, LTV02_20305, LTV02_28695.

This pathway is Steroid degradation - Nocardia yamanashiensis.
KEGG pathway nya00984
Class: Metabolism > Xenobiotics biodegradation and metabolism
